Glyoxylate and dicarboxylate metabolism in Enterorhabdus mucosicola DSM 19490
Subsystem of AGORA2 Enterorhabdus mucosicola DSM 19490, a genome-scale metabolic model of Enterorhabdus mucosicola DSM 19490, version 2.01. It holds 3 reactions and 9 genes.

reaction | equation | compartment | EC | gene rule | PMID
Formate Dehydrogenase | Formate + NAD+ → CO2 + NADH | cytosol | 1.2.1.2 | G503_RS15530 or (G503_RS0112100 or G503_RS0105450 or G503_RS0105780 or G503_RS14805) or (G503_RS14485 or G503_RS0110140) | -
Phosphoglycolate Phosphatase | 2-phosphonatoglycolate(3-) + H2O → glycolate + phosphate | cytosol | 3.1.3.18 | G503_RS12840 | -
L(+)-tartrate dehydratase | L-tartrate → H2O + Oxaloacetate | cytosol | 4.2.1.32 | G503_RS0109050 | -

Genes: G503_RS15530, G503_RS0112100, G503_RS0105450, G503_RS0105780, G503_RS14805, G503_RS14485, G503_RS0110140, G503_RS12840, G503_RS0109050